Organism: Amborella trichopoda
Source: MapMan bin assignment (PLAZA 5.0)

Genes assigned to this bin (1):
- ATR0730G204

MapMan bin: Coenzyme metabolism > NAD/NADP biosynthesis > de-novo pathway > aspartate oxidase
Identifier: 7.9.1.1
Parent bin: Coenzyme metabolism > NAD/NADP biosynthesis > de-novo pathway
